Organism: Sisymbrium irio
Source: PlantRegMap
Method: promoter motif matches that lie in conserved elements or pass the FunTFBS conservation filter

Targets with a functional binding site (FunTFBS) (22):
676713212, 676716804, 676725708, 676743102, 676762536, 676751562, 676762678, 676790256, 676740682, 676760594, 676754544, 676743254, 676743206, 676719854, 676721486, 676731876, 676743080, 676710534, 676733740, 676792278, 676760542, 676731874

Targets with a motif in a conserved element (120):
676784460 676731128 676715682 676757412 676736816 676788248 676732576 676720792 676735810 676735456 676722580 676770558 676760292 676792666 676755240 676746424 676718286 676753376 676749104 676721942 676711914 676753250 676756976 676779150 676769164
676752312 676772102 676740248 676776688 676746096 676747274 676777474 676739440 676726638 676712662 676737642 676770602 676709634 676729454 676747114 676792588 676720794 676788838 676784212 676739302 676755676 676751322 676785216 676759374 676743078
676791506 676718792 676709632 676777698 676715042 676780018 676715486 676781462 676718188 676723586 676764424 676717942 676758170 676753518 676758514 676712638 676788400 676784512 676793134 676764436 676710866 676782434 676727068 676772382 676755532
676788258 676709804 676773620 676793442 676729086 676783398 676744632 676792618 676725876 676735220 676789248 676762342 676776910 676753466 676715848 676763054 676709962 676776690 676788986 676725954 676764974 676726198 676755238 676789734 676787942
676726828 676764438 676773478 676760062 676784378 676717730 676723108 676792770 676726826 676731214 676731868 676727916 676743108 676752304 676760910 676722170 676760772 676749212 676782028 676721984

Regulon: 676719360 targets
